Pathway: beta-Alanine metabolism - Candidatus Micrarchaeum sp. A_DKE
KEGG pathway miy00410
Organism: Candidatus Micrarchaeum sp. A_DKE (Prokaryotes > Archaea > Microcaldota > Micrarchaeum)
Derived from the reference map by orthology, which does not show that the pathway is active here.
Only part of this genome's gene assignments is listed here.
Class: Metabolism > Metabolism of other amino acids

Reactions
- beta-Alanine <=> 3-Oxopropanoate. beta-Alanine + 2-Oxoglutarate <=> 3-Oxopropanoate + L-Glutamate (R00908, EC 2.6.1.19). Catalysed by 4-aminobutyrate aminotransferase: hemL_4 (Micr_00999).
